Inositol phosphate metabolism - Geobacillus thermoleovorans KCTC 3570
KEGG pathway gtk00562
Organism: Geobacillus thermoleovorans KCTC 3570 (Prokaryotes > Bacteria > Bacilli > Geobacillus)
Projected from a reference pathway through KEGG orthologs, so not all of it need apply to this organism.
Class: Metabolism > Carbohydrate metabolism

Reactions
* 1D-myo-Inositol 3-phosphate => myo-Inositol. 1D-myo-Inositol 3-phosphate + H2O <=> myo-Inositol + Orthophosphate (R01187, EC 3.1.3.25). Catalysed by myo-inositol-1(or 4)-monophosphatase: GT3570_05040.
* Inositol 1-phosphate => myo-Inositol. Inositol 1-phosphate + H2O <=> myo-Inositol + Orthophosphate (R01185, EC 3.1.3.25). Catalysed by myo-inositol-1(or 4)-monophosphatase: GT3570_05040.
* myo-Inositol <=> 2,4,6/3,5-Pentahydroxycyclohexanone. myo-Inositol + NAD+ <=> 2,4,6/3,5-Pentahydroxycyclohexanone + NADH + H+ (R01183, EC 1.1.1.18). Catalysed by myo-inositol 2-dehydrogenase / D-chiro-inositol 1-dehydrogenase: GT3570_09025.
* 2,4,6/3,5-Pentahydroxycyclohexanone <=> 3D-3,5/4-Trihydroxycyclohexane-1,2-dione. 2,4,6/3,5-Pentahydroxycyclohexanone <=> 3D-3,5/4-Trihydroxycyclohexane-1,2-dione + H2O (R02782, EC 4.2.1.44). Catalysed by inosose dehydratase: GT3570_08985.
* 3D-3,5/4-Trihydroxycyclohexane-1,2-dione => 5-Deoxy-D-glucuronate. 3D-3,5/4-Trihydroxycyclohexane-1,2-dione + H2O <=> 5-Deoxy-D-glucuronate (R08603, EC 3.7.1.22). Catalysed by 3D-(3,5/4)-trihydroxycyclohexane-1,2-dione acylhydrolase (decyclizing): GT3570_08990.
* 5-Deoxy-D-glucuronate <=> 2-Deoxy-5-keto-D-gluconic acid (R08503, EC 5.3.1.30). Catalysed by 5-deoxy-glucuronate isomerase: GT3570_08980.
* 2-Deoxy-5-keto-D-gluconic acid => 2-Deoxy-5-keto-D-gluconic acid 6-phosphate. 2-Deoxy-5-keto-D-gluconic acid + ATP <=> 2-Deoxy-5-keto-D-gluconic acid 6-phosphate + ADP (R05661, EC 2.7.1.92). Catalysed by 5-dehydro-2-deoxygluconokinase: GT3570_08975.
* 3-Oxopropanoate => Acetyl-CoA. 3-Oxopropanoate + CoA + NAD+ <=> Acetyl-CoA + CO2 + NADH + H+ (R00705, EC 1.2.1.18, 1.2.1.27). Catalysed by malonate-semialdehyde dehydrogenase (acetylating) / methylmalonate-semialdehyde dehydrogenase: GT3570_09275, GT3570_06835, GT3570_08970.
* 3-Oxopropanoate => Acetyl-CoA. 3-Oxopropanoate + CoA + NADP+ <=> Acetyl-CoA + CO2 + NADPH + H+ (R00706, EC 1.2.1.18). Catalysed by malonate-semialdehyde dehydrogenase (acetylating) / methylmalonate-semialdehyde dehydrogenase: GT3570_09275, GT3570_06835, GT3570_08970.
* Glycerone phosphate => D-Glyceraldehyde 3-phosphate. D-Glyceraldehyde 3-phosphate <=> Glycerone phosphate (R01015, EC 5.3.1.1). Catalysed by triosephosphate isomerase (TIM): tpiA (GT3570_14890).
* myo-Inositol 4-phosphate => myo-Inositol. myo-Inositol 4-phosphate + H2O <=> myo-Inositol + Orthophosphate (R01186, EC 3.1.3.25). Catalysed by myo-inositol-1(or 4)-monophosphatase: GT3570_05040.
* 1D-chiro-Inositol <=> 1-Keto-D-chiro-inositol. 1D-chiro-Inositol + NAD+ <=> 1-Keto-D-chiro-inositol + NADH + H+ (R09951, EC 1.1.1.369). Catalysed by myo-inositol 2-dehydrogenase / D-chiro-inositol 1-dehydrogenase: GT3570_09025.
* 1-Keto-D-chiro-inositol <=> 2,4,6/3,5-Pentahydroxycyclohexanone (R09952, EC 5.3.99.11). Catalysed by 2-keto-myo-inositol isomerase: GT3570_08995.
* scyllo-Inositol <=> 2,4,6/3,5-Pentahydroxycyclohexanone. scyllo-Inositol + NAD+ <=> 2,4,6/3,5-Pentahydroxycyclohexanone + NADH + H+ (R09953, EC 1.1.1.370). Catalysed by scyllo-inositol 2-dehydrogenase (NAD+): GT3570_09015.
* scyllo-Inositol <=> 2,4,6/3,5-Pentahydroxycyclohexanone. scyllo-Inositol + NADP+ <=> 2,4,6/3,5-Pentahydroxycyclohexanone + NADPH + H+ (R09954, EC 1.1.1.-). Catalysed by scyllo-inositol 2-dehydrogenase (NADP+): GT3570_15795.
